MapMan bin: RNA biosynthesis > RNA polymerase III-dependent transcription > TFIIIe transcription factor complex > component RPC31
Species: Lupinus albus
Database: MapMan bin assignment (PLAZA 5.0)
Identifier: 15.4.5.3
Parent bin: RNA biosynthesis > RNA polymerase III-dependent transcription > TFIIIe transcription factor complex

Genes assigned to this bin (1):
- Lalb_Chr02g0144491
